Organism: Schrenkiella parvula
Source: MapMan bin assignment (PLAZA 5.0)

Genes assigned to this bin (1):
- Sp5g15410

MapMan bin: Protein homeostasis > ubiquitin-proteasome system > ubiquitin-fold protein conjugation > UFM conjugation > UFM-ligase E3 protein
Identifier: 19.2.2.6.4
Parent bin: Protein homeostasis > ubiquitin-proteasome system > ubiquitin-fold protein conjugation > UFM conjugation
